A KEGG organism pathway
Organism: Aeromonas rivuli (Prokaryotes > Bacteria > other Gammaproteobacteria > Aeromonas)
Derived from the reference map by orthology, which does not show that the pathway is active here.

[Reactions]
- 5-Carboxy-2-pentenoyl-CoA => (3S)-3-Hydroxyadipyl-CoA. 5-Carboxy-2-pentenoyl-CoA + H2O <=> (3S)-3-Hydroxyadipyl-CoA (R06942, EC 4.2.1.17). Catalysed by 3-hydroxyacyl-CoA dehydrogenase / enoyl-CoA hydratase / 3-hydroxybutyryl-CoA epimerase: fadJ (KYK33_09270); 3-hydroxyacyl-CoA dehydrogenase / enoyl-CoA hydratase / 3-hydroxybutyryl-CoA epimerase / enoyl-CoA isomerase: fadB (KYK33_19725).
- (3S)-3-Hydroxyadipyl-CoA => 3-Oxoadipyl-CoA. (3S)-3-Hydroxyadipyl-CoA + NAD+ <=> 3-Oxoadipyl-CoA + NADH + H+ (R06941, EC 1.1.1.35). Catalysed by 3-hydroxyacyl-CoA dehydrogenase / enoyl-CoA hydratase / 3-hydroxybutyryl-CoA epimerase: fadJ; 3-hydroxyacyl-CoA dehydrogenase / enoyl-CoA hydratase / 3-hydroxybutyryl-CoA epimerase / enoyl-CoA isomerase: fadB.

Name of this pathway: Caprolactam degradation - Aeromonas rivuli
KEGG pathway ariv00930
Class: Metabolism > Xenobiotics biodegradation and metabolism
